Iron-sulfur cluster biosynthesis in Pollutimonas harenae

Class: Cofactor biosynthesis. Proteins placed by automatic annotation (unreviewed entries).

Member: cysteine desulfurase (EC 2.8.1.7). Genes: iscS (H0A62_13665, A0A853H672)
  (sulfur carrier)-H + L-cysteine = (sulfur carrier)-SH + L-alanine [RHEA:43892]
